One subsystem of AGORA2 Klebsiella aerogenes CAV1320, a genome-scale metabolic model of Klebsiella aerogenes CAV1320, version 2.01: 7 reactions and 5 genes.
Reactions are grouped by the subsystem they have in other AGORA2 strains.

1. L-Arabinono-1,4-lactone lactonohydrolase, EC 3.1.1.15
   L-Arabinono-1,4-lactone + Water <-> L-Arabinonate + proton  (cytoplasm)
   Genes: Klebsiella_aerogenes_CAV1320__.RAST.CDS.4843
   MetaNetX MNXR6260

2. L-ascorbate 6-phosphate lactonase, EC 3.1.1.-
   L-ascorbate-6-phosphate + Water -> 3-keto-L-gulonate-6-phosphate + proton  (cytoplasm)
   Genes: Klebsiella_aerogenes_CAV1320__.RAST.CDS.2738
   MetaNetX MNXR68413

3. galactarate dehydratase, EC 4.2.1.42
   D-Galactarate -> 5-Dehydro-4-deoxy-D-glucarate + Water  (cytoplasm)
   Genes: Klebsiella_aerogenes_CAV1320__.RAST.CDS.3738
   MetaNetX MNXR2498

4. 5-dehydro-4-deoxyglucarate aldolase, EC 4.1.2.20
   5-Dehydro-4-deoxy-D-glucarate -> 2-Hydroxy-3-oxopropanoate + Pyruvate  (cytoplasm)
   Genes: Klebsiella_aerogenes_CAV1320__.RAST.CDS.3739
   MetaNetX MNXR2674

5. 2-dehydro-3-deoxyglucarate aldolase (EC 4.1.2.20)
   2-Hydroxy-3-oxopropanoate + Pyruvate <-> 2-Dehydro-3-deoxy-D-glucarate  (cytoplasm)
   Genes: Klebsiella_aerogenes_CAV1320__.RAST.CDS.3739
   MetaNetX MNXR6097

6. glucarate dehydratase, EC 4.2.1.40
   D-glucarate(2-) -> 5-Dehydro-4-deoxy-D-glucarate + Water  (cytoplasm)
   Genes: Klebsiella_aerogenes_CAV1320__.RAST.CDS.4132
   MetaNetX MNXR2675

7. D-glucarate hydro-lyase, EC 4.2.1.40
   D-glucarate(2-) -> 2-Dehydro-3-deoxy-D-glucarate + Water  (cytoplasm)
   Genes: Klebsiella_aerogenes_CAV1320__.RAST.CDS.4132
   MetaNetX MNXR17798

Subsystem: Ascorbate and aldarate metabolism